A KEGG organism pathway
Organism: Marivirga harenae (Prokaryotes > Bacteria > Bacteroidota > Marivirga)
Projected from a reference pathway through KEGG orthologs, so not all of it need apply to this organism.

## Reactions
(6Z,9Z,12Z,15Z,18Z,21Z)-Tetracosahexaenoyl-CoA => (2E,6Z,9Z,12Z,15Z,18Z,21Z)-Tetracosaheptaenoyl-CoA. (6Z,9Z,12Z,15Z,18Z,21Z)-Tetracosahexaenoyl-CoA + Oxygen <=> (2E,6Z,9Z,12Z,15Z,18Z,21Z)-Tetracosaheptaenoyl-CoA + Hydrogen peroxide (R07934, EC 1.3.3.6). Catalysed by acyl-CoA oxidase: Q3Y49_18395.
(6Z,9Z,12Z,15Z,18Z)-Tetracosapentaenoyl-CoA => (2E,6Z,9Z,12Z,15Z,18Z)-Tetracosahexaenoyl-CoA. (6Z,9Z,12Z,15Z,18Z)-Tetracosapentaenoyl-CoA + Oxygen <=> (2E,6Z,9Z,12Z,15Z,18Z)-Tetracosahexaenoyl-CoA + Hydrogen peroxide (R07950, EC 1.3.3.6). Catalysed by acyl-CoA oxidase: Q3Y49_18395.
Palmitoyl-CoA => Hexadecanoic acid. Palmitoyl-CoA + H2O <=> CoA + Hexadecanoic acid (R01274, EC 3.1.2.2, 3.1.2.-). Catalysed by acyl-CoA thioesterase I: Q3Y49_05420.
Stearoyl-CoA => Oleoyl-CoA. Stearoyl-CoA + 2 Ferrocytochrome b5 + Oxygen + 2 H+ <=> Oleoyl-CoA + 2 Ferricytochrome b5 + 2 H2O (R02222, EC 1.14.19.1). Catalysed by stearoyl-CoA desaturase (Delta-9 desaturase): Q3Y49_05225, Q3Y49_06110.
Palmitoyl-CoA => Palmitoleoyl-CoA. Palmitoyl-CoA + 2 Ferrocytochrome b5 + Oxygen + 2 H+ <=> Palmitoleoyl-CoA + 2 Ferricytochrome b5 + 2 H2O (R12173, EC 1.14.19.1). Catalysed by stearoyl-CoA desaturase (Delta-9 desaturase): Q3Y49_05225, Q3Y49_06110.

This pathway is Biosynthesis of unsaturated fatty acids - Marivirga harenae.
KEGG pathway mhaa01040
Class: Metabolism > Lipid metabolism
